Pathway: Glutathione metabolism - Sorex araneus (European shrew)
KEGG pathway sara00480
Organism: Sorex araneus (European shrew) (Eukaryotes > Animals > Mammals > Eulipotyphla)
Derived from the reference map by orthology, which does not show that the pathway is active here.
Class: Metabolism > Metabolism of other amino acids

Glutathione biosynthesis, glutamate => glutathione (module M00118, complete in this genome)
(1) L-Glutamate => gamma-L-Glutamyl-L-cysteine. ATP + L-Glutamate + L-Cysteine <=> ADP + Orthophosphate + gamma-L-Glutamyl-L-cysteine (R00894, EC 6.3.2.2). Catalysed by glutamate---cysteine ligase catalytic subunit: GCLC (101537449); glutamate---cysteine ligase regulatory subunit: GCLM (101552767).
(2) gamma-L-Glutamyl-L-cysteine => Glutathione. ATP + gamma-L-Glutamyl-L-cysteine + Glycine <=> ADP + Orthophosphate + Glutathione (R00497, EC 6.3.2.3). Catalysed by glutathione synthase: GSS (101546987).

Further reactions
  gamma-L-Glutamyl-L-cysteine => L-Cysteine + 5-Oxoproline. gamma-L-Glutamyl-L-cysteine <=> 5-Oxoproline + L-Cysteine (R02743, EC 4.3.2.9). Catalysed by gamma-glutamylcyclotransferase: GGCT (101551902).
  5-Oxoproline => L-Glutamate. ATP + 5-Oxoproline + 2 H2O <=> ADP + Orthophosphate + L-Glutamate (R00251, EC 3.5.2.9). Catalysed by 5-oxoprolinase (ATP-hydrolysing): OPLAH (101554426).
  NADPH + Glutathione disulfide => NADP+ + Glutathione. 2 Glutathione + NADP+ <=> Glutathione disulfide + NADPH + H+ (R00115, EC 1.8.1.7). Catalysed by glutathione reductase (NADPH): GSR (101553335).
  Glutathione => Glutathione disulfide. Hydrogen peroxide + 2 Glutathione <=> Glutathione disulfide + 2 H2O (R00274, EC 1.11.1.9). Catalysed by glutathione peroxidase: GPX3 (101537473), GPX6 (101537693), GPX1 (101544451), GPX8 (101549186), GPX2 (101555739), GPX7 (101558057).
  Glutathione => Cys-Gly + L-Glutamate. Glutathione + H2O <=> Cys-Gly + L-Glutamate (R00494, EC 3.4.19.13). Catalysed by gamma-glutamyltranspeptidase / glutathione hydrolase: GGT7 (101547512), GGT6 (101552614); gamma-glutamyltranspeptidase / glutathione hydrolase / leukotriene-C4 hydrolase: GGT1 (101542939), GGT5 (101556438).
  Cys-Gly => Glycine + L-Cysteine. Cys-Gly + H2O <=> L-Cysteine + Glycine (R00899, EC 3.4.11.1, 3.4.11.2). Catalysed by aminopeptidase N: ANPEP (101545346); cytosol aminopeptidase: LAP3 (101558364).
  Glutathione + L-Amino acid => (5-L-Glutamyl)-L-amino acid + Cys-Gly. Glutathione + L-Amino acid <=> Cys-Gly + (5-L-Glutamyl)-L-amino acid (R01262, EC 2.3.2.2). Catalysed by gamma-glutamyltranspeptidase / glutathione hydrolase: GGT7, GGT6; gamma-glutamyltranspeptidase / glutathione hydrolase / leukotriene-C4 hydrolase: GGT1, GGT5.
  (5-L-Glutamyl)-L-amino acid <=> 5-Oxoproline + L-Amino acid (R03749, EC 4.3.2.9). Catalysed by gamma-glutamylcyclotransferase: GGCT.
  Glutathione => Glutathione disulfide. Insulin + 2 Glutathione <=> Reduced insulin + Glutathione disulfide (R02824, EC 1.8.4.2). Catalysed by protein-disulfide reductase (glutathione): TXNDC12 (101542310).
  Glutathione => Glutathione disulfide. Lipid hydroperoxide + 2 Glutathione <=> Lipid + Glutathione disulfide + 2 H2O (R03167, EC 1.11.1.12). Catalysed by phospholipid-hydroperoxide glutathione peroxidase: 101549194, GPX4 (101556647).
  RX + Glutathione => R-S-Glutathione. RX + Glutathione <=> Halide + R-S-Glutathione (R03522, EC 2.5.1.18). Catalysed by glutathione S-transferase: MGST1 (101539867), 101543479, 101543744, 101545361, 101545806, 101546243, 101546536, 101546676, 101547102, GSTM3 (101547538), MGST3 (101548683), MGST2 (101548751), 101551022, GSTO1 (101552024), 101557248, 101557519, 101557792, 101558058, 101558495, 101559037, GSTA4 (101559303); prostaglandin-H2 D-isomerase / glutathione transferase: HPGDS (101540852); glutathione S-transferase kappa 1: GSTK1 (101547680); glutathione S-transferase P: GSTP1 (101553461), 101553725; glutathione transferase: LANCL1 (101556584).
  R-S-Glutathione => R-S-Cysteinylglycine + L-Glutamate. R-S-Glutathione + H2O <=> R-S-Cysteinylglycine + L-Glutamate (R03916, EC 2.3.2.2). Catalysed by gamma-glutamyltranspeptidase / glutathione hydrolase: GGT7, GGT6; gamma-glutamyltranspeptidase / glutathione hydrolase / leukotriene-C4 hydrolase: GGT1, GGT5.
  R-S-Cysteinylglycine => S-Substituted L-cysteine + Glycine. R-S-Cysteinylglycine + H2O <=> S-Substituted L-cysteine + Glycine (R04951, EC 3.4.11.1, 3.4.11.2). Catalysed by aminopeptidase N: ANPEP; cytosol aminopeptidase: LAP3.
  S-Substituted L-cysteine + Acetyl-CoA => S-Substituted N-acetyl-L-cysteine. Acetyl-CoA + S-Substituted L-cysteine <=> CoA + S-Substituted N-acetyl-L-cysteine (R04950, EC 2.3.1.80). Catalysed by N-acetyltransferase 8: 101550950.
  Glutathione => Glutathione disulfide. Protein dithiol + Glutathione disulfide <=> Protein disulfide + 2 Glutathione (R03915, EC 1.8.4.2). Catalysed by protein-disulfide reductase (glutathione): TXNDC12.
  Glutathione <=> Cys-Gly + 5-Oxoproline (R11861, EC 4.3.2.7). Catalysed by glutathione-specific gamma-glutamylcyclotransferase: CHAC2 (101547085).
  Glutathione => Glutathione disulfide. 2 Glutathione + ROOH <=> Glutathione disulfide + H2O + ROH (R12578, EC 1.11.1.27). Catalysed by peroxiredoxin 6: PRDX6 (101546824).
  Spermidine => Spermine. S-Adenosylmethioninamine + Spermidine <=> 5'-Methylthioadenosine + Spermine (R02869, EC 2.5.1.22). Catalysed by spermine synthase: 101548256, SMS (101558705).
  Tryparedoxin => Tryparedoxin disulfide. 2'-Deoxyribonucleoside diphosphate + Tryparedoxin disulfide + H2O <=> Ribonucleoside diphosphate + Tryparedoxin (R08363, EC 1.17.4.1). Catalysed by ribonucleoside-diphosphate reductase subunit M1: RRM1 (101550021); ribonucleoside-diphosphate reductase subunit M2: RRM2B (101549365), RRM2 (101555010).
  Trypanothione => Trypanothione disulfide. 2'-Deoxyribonucleoside diphosphate + Trypanothione disulfide + H2O <=> Ribonucleoside diphosphate + Trypanothione (R08364, EC 1.17.4.1). Catalysed by ribonucleoside-diphosphate reductase subunit M1: RRM1; ribonucleoside-diphosphate reductase subunit M2: RRM2B, RRM2.
  NADP+ => NADPH. Isocitrate + NADP+ <=> 2-Oxoglutarate + CO2 + NADPH + H+ (R00267, EC 1.1.1.42). Catalysed by isocitrate dehydrogenase: IDH2 (101542701), IDH1 (101553391).
  NADP+ => NADPH. 6-Phospho-D-gluconate + NADP+ <=> D-Ribulose 5-phosphate + CO2 + NADPH + H+ (R01528, EC 1.1.1.44). Catalysed by 6-phosphogluconate dehydrogenase: 101539754, PGD (101549093).
  NADP+ => NADPH. beta-D-Glucose 6-phosphate + NADP+ <=> D-Glucono-1,5-lactone 6-phosphate + NADPH + H+ (R02736, EC 1.1.1.363, 1.1.1.49). Catalysed by glucose-6-phosphate 1-dehydrogenase: G6PD (101537282).
  L-Ornithine => Putrescine. L-Ornithine <=> Putrescine + CO2 (R00670, EC 4.1.1.17). Catalysed by ornithine decarboxylase: ODC1 (101540213), 101540620.

Modules complete in this genome
  Glutathione biosynthesis, glutamate => glutathione (M00118)
